Teichoic acid biosynthesis - Heyndrickxia coagulans 2-6
KEGG pathway bck00552
Organism: Heyndrickxia coagulans 2-6 (Prokaryotes > Bacteria > Bacilli > Heyndrickxia)
The steps and any description are KEGG's general ones. This genome's genes are matched to them by orthology.
Class: Metabolism > Glycan biosynthesis and metabolism

Teichoic acids (TAs) are a class of cell surface glycopolymers found in the cell wall of Gram-positive bacteria. They are anionic polymers consisting of glycerol phosphate (GroP) or ribitol phosphate (RboP) repeat units linked by phosphodiester bonds. There are two types of teichoic acids: wall teichoic acid (WTA), which is attached to peptidoglycan by a disaccharide linkage unit, and lipoteichoic acid (LTA), which is attached to the plasma membrane by the Glc-DAG anchor. The repat units of both WTA and LTA may further be modified by glycosyl residues and/or D-alanine esters, generating structural variations.

Reactions:
* di-trans,poly-cis-Undecaprenyl diphosphate => di-trans,poly-cis-Undecaprenyl phosphate. di-trans,poly-cis-Undecaprenyl diphosphate + H2O <=> di-trans,poly-cis-Undecaprenyl phosphate + Orthophosphate (R05627, EC 3.6.1.27). Catalysed by undecaprenyl-diphosphatase: yubB (BCO26_0312); undecaprenyl-diphosphatase: ywoA (BCO26_2213).
* UDP-N-acetyl-D-glucosamine + di-trans,poly-cis-Undecaprenyl phosphate => N-Acetyl-alpha-D-glucosaminyl-diphospho-ditrans,octacis-undecaprenol. UDP-N-acetyl-D-glucosamine + di-trans,poly-cis-Undecaprenyl phosphate <=> N-Acetyl-alpha-D-glucosaminyl-diphospho-ditrans,octacis-undecaprenol + UMP (R12859, EC 2.7.8.33). Catalysed by UDP-GlcNAc:undecaprenyl-phosphate/decaprenyl-phosphate GlcNAc-1-phosphate transferase: BCO26_0643.
* N-Acetyl-beta-D-mannosaminyl-(1->4)-N-acetyl-alpha-D-glucosaminyl-diphospho-ditrans,octacis-undecaprenol + CDP-glycerol => 4-O-[(2R)-1-Glycerophospho]-N-acetyl-beta-D-mannosaminyl-(1->4)-N-acetyl-alpha-D-glucosaminyl-diphospho-ditrans,octacis-undecaprenol. CDP-glycerol + N-Acetyl-beta-D-mannosaminyl-(1->4)-N-acetyl-alpha-D-glucosaminyl-diphospho-ditrans,octacis-undecaprenol <=> CMP + 4-O-[(2R)-1-Glycerophospho]-N-acetyl-beta-D-mannosaminyl-(1->4)-N-acetyl-alpha-D-glucosaminyl-diphospho-ditrans,octacis-undecaprenol (R12860, EC 2.7.8.44). Catalysed by teichoic acid glycerol-phosphate primase: BCO26_0718.
* CDP-glycerol + 4-O-[(2R)-1-Glycerophospho]-N-acetyl-beta-D-mannosaminyl-(1->4)-N-acetyl-alpha-D-glucosaminyl-diphospho-ditrans,octacis-undecaprenol => PolyGroP-WTA. n CDP-glycerol + 4-O-[(2R)-1-Glycerophospho]-N-acetyl-beta-D-mannosaminyl-(1->4)-N-acetyl-alpha-D-glucosaminyl-diphospho-ditrans,octacis-undecaprenol <=> n CMP + PolyGroP-WTA (R12861, EC 2.7.8.12). Catalysed by CDP-glycerol glycerophosphotransferase: tagF (BCO26_0719), BCO26_0721.
* UDP-N-acetyl-alpha-D-glucosamine => UDP-2-acetamido-4-dehydro-2,6-dideoxyglucose. UDP-N-acetyl-alpha-D-glucosamine <=> UDP-2-acetamido-4-dehydro-2,6-dideoxyglucose + H2O (R10266, EC 4.2.1.135). Catalysed by UDP-N-acetylglucosamine 4,6-dehydratase: BCO26_0342.
* UDP-D-glucose + 1,2-Diacyl-sn-glycerol => beta-Glc-DAG. UDP-D-glucose + 1,2-Diacyl-sn-glycerol <=> UDP + beta-Glc-DAG (R12898, EC 2.4.1.315). Catalysed by processive 1,2-diacylglycerol beta-glucosyltransferase: BCO26_2215, BCO26_2220.
* UDP-D-glucose + beta-Glc-DAG => Glc2-DAG. UDP-D-glucose + beta-Glc-DAG <=> UDP + Glc2-DAG (R12899, EC 2.4.1.315). Catalysed by processive 1,2-diacylglycerol beta-glucosyltransferase: BCO26_2215, BCO26_2220.
* Phosphatidylglycerol + Glc2-DAG => GroP-Glc2DAG. Phosphatidylglycerol + Glc2-DAG <=> 1,2-Diacyl-sn-glycerol + GroP-Glc2DAG (R12900, EC 2.7.8.20). Catalysed by lipoteichoic acid synthase: BCO26_1269.
* Phosphatidylglycerol + GroP-Glc2DAG => Polyglycerolphosphate lipoteichoic acid. n Phosphatidylglycerol + GroP-Glc2DAG <=> n 1,2-Diacyl-sn-glycerol + Polyglycerolphosphate lipoteichoic acid (R12901). Catalysed by lipoteichoic acid synthase: BCO26_1269.
* Phosphatidylglycerol + GroP-Gal-Glc-DAG => Polyglycerolphosphate lipoteichoic acid. n Phosphatidylglycerol + GroP-Gal-Glc-DAG <=> n 1,2-Diacyl-sn-glycerol + Polyglycerolphosphate lipoteichoic acid (R12813). Catalysed by lipoteichoic acid synthase: BCO26_1269.

Other genes on the map:
* BCO26_0395: cell envelope-related transcriptional attenuator [K01005; EC 2.7.8.-]
* BCO26_0478: cell envelope-related transcriptional attenuator [K01005; EC 2.7.8.-]
* BCO26_0519: cell envelope-related transcriptional attenuator [K01005; EC 2.7.8.-]
